# Chromatin organisation > post-translational histone modification > histone lysine methylation > class-IV histone methyltransferase (ATXR)

Organism: Selaginella moellendorffii
Source: MapMan bin assignment (PLAZA 5.0)

Genes assigned to this bin (1):
- SMO119G0002

Identifier: 12.3.3.5
Parent bin: Chromatin organisation > post-translational histone modification > histone lysine methylation
